Methionine biosynthesis in Desulfobulbus oralis HOT041ORNL

Genome GCF_002952055.1 (Thermodesulfobacteriota); 6 of 10 orthologous groups present.

- ThrA, Homoserine dehydrogenase (COG0460; EC 1.1.1.3): CAY53_RS00500 (WP_104935476.1, 436 aa)
  (1) L-homoserine + NAD(+) = L-aspartate 4-semialdehyde + NADH + H(+). (2) L-homoserine + NADP(+) = L-aspartate 4-semialdehyde + NADPH + H(+)
- MET2, Homoserine O-acetyltransferase (COG2021; EC 2.3.1.31): CAY53_RS09420 (WP_104936893.1, 386 aa)
  L-homoserine + acetyl-CoA = O-acetyl-L-homoserine + CoA
- MET17, O-acetylhomoserine sulfhydrylase (COG2873; EC 2.5.1.49): CAY53_RS04775 (WP_104936156.1, 428 aa)
  O-acetyl-L-homoserine + methanethiol = L-methionine + acetate + H(+)
- MetH1, Methionine synthase I (cobalamin-dependent), methyltransferase domain (COG0646; EC 2.1.1.13): CAY53_RS10020 (WP_104937541.1, 307 aa)
  (6S)-5-methyl-5,6,7,8-tetrahydrofolate + L-homocysteine = (6S)-5,6,7,8-tetrahydrofolate + L-methionine
- MetH2, Methionine synthase I, cobalamin-binding domain (COG1410; EC 2.1.1.13): CAY53_RS10025 (WP_104936978.1, 801 aa)
  (6S)-5-methyl-5,6,7,8-tetrahydrofolate + L-homocysteine = (6S)-5,6,7,8-tetrahydrofolate + L-methionine
- MetK, S-adenosylmethionine synthetase (COG0192; EC 2.5.1.6): CAY53_RS11105 (WP_104937148.1, 387 aa)
  L-methionine + ATP + H2O = S-adenosyl-L-methionine + phosphate + diphosphate
Not found in this genome: MetA (COG1897), MetC (COG0626), MetE (COG0620), MetK2 (COG1812)
